Myo-inositol degradation into D-glucuronate in Trichoderma gamsii

Class: Polyol metabolism. Proteins placed by automatic annotation (unreviewed entries).

Sub-pathway: D-glucuronate from myo-inositol
Step 1 of 1: inositol oxygenase (EC 1.13.99.1). Genes: TGAM01_v205264 (A0A2P4ZNF9)
  myo-inositol + O2 = D-glucuronate + H2O + H(+) [RHEA:23696]
